Pathway: Sphingolipid metabolism - Mesoflavibacter sp. HG96
KEGG pathway mesq00600
Organism: Mesoflavibacter sp. HG96 (Prokaryotes > Bacteria > Bacteroidota > Mesoflavibacter)
Derived from the reference map by orthology, which does not show that the pathway is active here.
Only part of this genome's gene assignments is listed here.
Class: Metabolism > Lipid metabolism

[Reactions]
* 3-Dehydrosphinganine => Sphinganine. Sphinganine + NADP+ <=> 3-Dehydrosphinganine + NADPH + H+ (R02978, EC 1.1.1.102). Catalysed by 3-dehydrosphinganine reductase: C7H62_2672.
